A KEGG organism pathway
Organism: Dyella caseinilytica (Prokaryotes > Bacteria > other Gammaproteobacteria > Dyella)
Derived from the reference map by orthology, which does not show that the pathway is active here.

## Reactions
* Digalactosylceramide => Galactosylceramide. Digalactosylceramide + H2O <=> Galactosylceramide + D-Galactose (R04019, EC 3.2.1.22). Catalysed by alpha-galactosidase: ISN74_00220.
* Lactosylceramide => Glucosylceramide. Lactosylceramide + H2O <=> Glucosylceramide + D-Galactose (R03355, EC 3.2.1.23). Catalysed by beta-galactosidase: ISN74_09575.
* Gangliotriaosylceramide-II3 sulfate => Lactosylceramide sulfate. Gangliotriaosylceramide-II3 sulfate + H2O <=> Lactosylceramide sulfate + N-Acetyl-D-galactosamine (R12963, EC 3.2.1.52). Catalysed by hexosaminidase: ISN74_02645, ISN74_10315, ISN74_18840.
* Globoside => alpha-D-Galactosyl-(1->4)-beta-D-galactosyl-(1->4)-beta-D-glucosyl-(1<->1)-ceramide. alpha-D-Galactosyl-(1->4)-beta-D-galactosyl-(1->4)-beta-D-glucosyl-(1<->1)-ceramide + N-Acetyl-D-galactosamine <=> Globoside + H2O (R04184, EC 3.2.1.52). Catalysed by hexosaminidase: ISN74_02645, ISN74_10315, ISN74_18840.
* alpha-D-Galactosyl-(1->4)-beta-D-galactosyl-(1->4)-beta-D-glucosyl-(1<->1)-ceramide => Lactosylceramide. alpha-D-Galactosyl-(1->4)-beta-D-galactosyl-(1->4)-beta-D-glucosyl-(1<->1)-ceramide + H2O <=> D-Galactose + Lactosylceramide (R03618, EC 3.2.1.22). Catalysed by alpha-galactosidase: ISN74_00220.
* N-Acetyl-D-galactosaminyl-(N-acetylneuraminyl)-D-galactosyl-D-glucosylceramide => GM3. N-Acetyl-D-galactosaminyl-(N-acetylneuraminyl)-D-galactosyl-D-glucosylceramide + H2O <=> GM3 + N-Acetyl-D-galactosamine (R04586, EC 3.2.1.52). Catalysed by hexosaminidase: ISN74_02645, ISN74_10315, ISN74_18840.
* GA2 => Lactosylceramide. GA2 + H2O <=> Lactosylceramide + N-Acetyl-D-galactosamine (R03492, EC 3.2.1.52). Catalysed by hexosaminidase: ISN74_02645, ISN74_10315, ISN74_18840.

Name of this pathway: Sphingolipid metabolism - Dyella caseinilytica
KEGG pathway dcs00600
Class: Metabolism > Lipid metabolism
